Organism: Lotus japonicus
Source: MapMan bin assignment (PLAZA 5.0)

Genes assigned to this bin (2):
- Lj3g0000356
- Lj6g0005134

MapMan bin: Photosynthesis > calvin cycle > ribulose-1,5-bisphosphat carboxylase/oxygenase (RuBisCo) activity > RuBisCo regulation > carboxy-D-arabinitol-1-phosphatase (CA1PP)
Identifier: 1.2.1.3.4
Parent bin: Photosynthesis > calvin cycle > ribulose-1,5-bisphosphat carboxylase/oxygenase (RuBisCo) activity > RuBisCo regulation
